Pentose phosphate pathway in uncultured Woeseiaceae bacterium

Genome GCA_902167415.1 (Gammaproteobacteria); 1 of 8 orthologous groups present.

- Pgl, 6-phosphogluconolactonase (COG0363; EC 3.1.1.31): JTBB02_V1_10035 (VUX54856.1, 235 aa)
Not found in this genome: Zwf (COG0364), Gnd (COG0362), Rpe (COG0036), RpiA (COG0120), RpiB (COG0698), TktA (COG0021), TalB (COG0176)
